# Non-homologous end-joining - Anopheles coustani
KEGG pathway acos03450
Organism: Anopheles coustani (Eukaryotes > Animals > Insects > Diptera)
Genes are placed on KEGG's reference pathway by orthology. The organism may not use every step.
Only part of this genome's gene assignments is listed here.
Class: Genetic Information Processing > Replication and repair

Nonhomologous end joining (NHEJ) eliminates DNA double-strand breaks (DSBs) by direct ligation. NHEJ involves binding of the KU heterodimer to double-stranded DNA ends, recruitment of DNA-PKcs (MRX complex in yeast), processing of ends, and recruitment of the DNA ligase IV (LIG4)-XRCC4 complex, which brings about ligation. A recent study shows that bacteria accomplish NHEJ using just two proteins (Ku and DNA ligase), whereas eukaryotes require many factors. NHEJ repairs DSBs at all stages of the cell cycle, bringing about the ligation of two DNA DSBs without the need for sequence homology, and so is error-prone.

Genes:
  Fen1 (131260620): flap endonuclease-1 [K04799; EC 3.1.-.-]
  131261214: DNA-dependent protein kinase catalytic subunit [K06642; EC 2.7.11.1]
  131268881: DNA ligase 4 [K10777; EC 6.5.1.1]
  mre11 (131272040): double-strand break repair protein MRE11 [K10865]
  131261510: DNA repair protein RAD50 [K10866; EC 3.6.-.-]
  Irbp (131271981): ATP-dependent DNA helicase 2 subunit 1 [K10884]
  EndoGI (131263567): ATP-dependent DNA helicase 2 subunit 2 [K10885]
  131269144: DNA cross-link repair 1C protein [K10887; EC 3.1.-.-]
  131269432: non-homologous end-joining factor 1 [K10980]
